# Lysine degradation - Clavibacter michiganensis subsp. michiganensis
KEGG pathway cmi00310
Organism: Clavibacter michiganensis subsp. michiganensis (Prokaryotes > Bacteria > Actinomycetota > Clavibacter)
Genes are placed on KEGG's reference pathway by orthology. The organism may not use every step.
Class: Metabolism > Amino acid metabolism

Reactions
* 5-Aminopentanoate <=> 5-Oxopentanoate. 5-Aminopentanoate + 2-Oxoglutarate <=> 5-Oxopentanoate + L-Glutamate (R02274, EC 2.6.1.48). Catalysed by 4-aminobutyrate aminotransferase / (S)-3-amino-2-methylpropionate transaminase / 5-aminovalerate transaminase: gabT (CMM_2163).
* 5-Oxopentanoate <=> Glutarate. 5-Oxopentanoate + NAD+ + H2O <=> Glutarate + NADH + H+ (R02401, EC 1.2.1.20). Catalysed by succinate-semialdehyde dehydrogenase / glutarate-semialdehyde dehydrogenase: CMM_0179, gabD (CMM_0933).
* Glutaryl-CoA => Crotonoyl-CoA. Glutaryl-CoA + Electron-transferring flavoprotein <=> Crotonoyl-CoA + Reduced electron-transferring flavoprotein + CO2 (R02488, EC 1.3.8.6). Catalysed by glutaryl-CoA dehydrogenase: gcdH (CMM_1026).
* Enzyme N6-(dihydrolipoyl)lysine => Enzyme N6-(lipoyl)lysine. Enzyme N6-(dihydrolipoyl)lysine + NAD+ <=> Enzyme N6-(lipoyl)lysine + NADH + H+ (R07618, EC 1.8.1.4). Catalysed by dihydrolipoyl dehydrogenase: lpdB (CMM_1642).
* 4-Trimethylammoniobutanal => 4-Trimethylammoniobutanoate. 4-Trimethylammoniobutanal + NAD+ + H2O <=> 4-Trimethylammoniobutanoate + NADH + H+ (R03283, EC 1.2.1.3). Catalysed by aldehyde dehydrogenase (NAD+): CMM_0269.
